Protoporphyrin-IX biosynthesis in Fusobacterium ulcerans 12-1B

Class: Porphyrin-containing compound metabolism. Proteins placed by automatic annotation (unreviewed entries).

Sub-pathway: 5-aminolevulinate from L-glutamyl-tRNA(Glu)
Step 1 of 2: glutamyl-tRNA reductase (EC 1.2.1.70). Genes: hemA (HMPREF0402_03411, H1PYB8)
  (S)-4-amino-5-oxopentanoate + tRNA(Glu) + NADP(+) = L-glutamyl-tRNA(Glu) + NADPH + H(+) [RHEA:12344]
Step 2 of 2: glutamate-1-semialdehyde 2,1-aminomutase (EC 5.4.3.8). Genes: hemL (HMPREF0402_03415, H1PYC2)
  (S)-4-amino-5-oxopentanoate = 5-aminolevulinate [RHEA:14265]

Sub-pathway: coproporphyrinogen-III from 5-aminolevulinate
Step 1 of 4: porphobilinogen synthase (EC 4.2.1.24). Genes: HMPREF0402_03414 (H1PYC1)
  2 5-aminolevulinate = porphobilinogen + 2 H2O + H(+) [RHEA:24064]
